Phenylalanine metabolism in Aeromonas bestiarum
Subsystem of Aeromonas_bestiarum_S19_bc19__testmultiplegenomes_RAST_fbamodel_SEED_model (TheMEMOLab/SalmonMicrobialGenomeAtlas_SMGA), a genome-scale metabolic model of Aeromonas bestiarum. It holds 5 reactions and 13 genes.
The model file names no subsystems; reactions are grouped by the subsystem or pathway that their identifiers have in BiGG, VMH, KEGG or MetaCyc, so a group may be only a fragment of its pathway.

reaction | equation | compartment | EC | gene rule | PMID
acetaldehyde:NAD+ oxidoreductase (CoA-acetylating) | NAD + CoA + Acetaldehyde <-> NADH + Acetyl-CoA + H+ | cytosol_0 | 1.2.1.10 | (Aeromonas_bestiarum_S19_bc19__testmultiplegenomes.RAST.CDS.3704 or Aeromonas_bestiarum_S19_bc19__testmultiplegenomes.RAST.CDS.3242 or Aeromonas_bestiarum_S19_bc19__testmultiplegenomes.RAST.CDS.2788) or (Aeromonas_bestiarum_S19_bc19__testmultiplegenomes.RAST.CDS.3088 or Aeromonas_bestiarum_S19_bc19__testmultiplegenomes.RAST.CDS.3704) | -
L Phenylalanine tetrahydrobiopterin oxygen oxidoreductase 4 hydroxylating | O2 + L-Phenylalanine + Tetrahydrobiopterin -> H2O + L-Tyrosine + Dihydrobiopterin | cytosol_0 | 1.14.16.1 | Aeromonas_bestiarum_S19_bc19__testmultiplegenomes.RAST.CDS.4323 | -
(S)-3-hydroxyacyl-CoA:NAD+ oxidoreductase | NAD + 4 H+ + (3S)-3-Hydroxyadipyl-CoA <-> NADH + 3-Oxoadipyl-CoA | cytosol_0 | 1.1.1.157, 1.1.1.35 | Aeromonas_bestiarum_S19_bc19__testmultiplegenomes.RAST.CDS.4267 or Aeromonas_bestiarum_S19_bc19__testmultiplegenomes.RAST.CDS.1631 | -
L-Phenylalanine:2-oxoglutarate aminotransferase | 2-Oxoglutarate + L-Phenylalanine <-> L-Glutamate + Phenylpyruvate | cytosol_0 | 2.6.1.1, 2.6.1.5, 2.6.1.57 | Aeromonas_bestiarum_S19_bc19__testmultiplegenomes.RAST.CDS.1103 or Aeromonas_bestiarum_S19_bc19__testmultiplegenomes.RAST.CDS.4229 or (Aeromonas_bestiarum_S19_bc19__testmultiplegenomes.RAST.CDS.3453 or Aeromonas_bestiarum_S19_bc19__testmultiplegenomes.RAST.CDS.2289 or Aeromonas_bestiarum_S19_bc19__testmultiplegenomes.RAST.CDS.2471) | -
Phenylpyruvate:oxygen oxidoreductase (hydroxylating,decarboxylating) | O2 + Phenylpyruvate -> CO2 + 2-Hydroxyphenylacetate | cytosol_0 | 1.13.11.27 | Aeromonas_bestiarum_S19_bc19__testmultiplegenomes.RAST.CDS.3646 | -

Genes: Aeromonas_bestiarum_S19_bc19__testmultiplegenomes.RAST.CDS.3704, Aeromonas_bestiarum_S19_bc19__testmultiplegenomes.RAST.CDS.3242, Aeromonas_bestiarum_S19_bc19__testmultiplegenomes.RAST.CDS.2788, Aeromonas_bestiarum_S19_bc19__testmultiplegenomes.RAST.CDS.3088, Aeromonas_bestiarum_S19_bc19__testmultiplegenomes.RAST.CDS.3646, Aeromonas_bestiarum_S19_bc19__testmultiplegenomes.RAST.CDS.4323, Aeromonas_bestiarum_S19_bc19__testmultiplegenomes.RAST.CDS.4267, Aeromonas_bestiarum_S19_bc19__testmultiplegenomes.RAST.CDS.1631, Aeromonas_bestiarum_S19_bc19__testmultiplegenomes.RAST.CDS.1103, Aeromonas_bestiarum_S19_bc19__testmultiplegenomes.RAST.CDS.4229, Aeromonas_bestiarum_S19_bc19__testmultiplegenomes.RAST.CDS.3453, Aeromonas_bestiarum_S19_bc19__testmultiplegenomes.RAST.CDS.2289, Aeromonas_bestiarum_S19_bc19__testmultiplegenomes.RAST.CDS.2471